Organism: Marchantia polymorpha
Source: MapMan bin assignment (MapMan store resource 538)

Class I interference-sensitive pathway (15):
mapoly0084s0055, mapoly0086s0067, mapoly0032s0035, mapoly0013s0041, mapoly0040s0123, mapoly0002s0121, mapoly0068s0032, mapoly0055s0066, mapoly0084s0069, mapoly0001s0250, mapoly0068s0104, mapoly0042s0011, mapoly0006s0222, mapoly0001s0167, mapoly0013s0198

Class II interference-insensitive pathway (5):
mapoly0001s0378 mapoly0005s0042 mapoly0005s0161 mapoly0022s0105 mapoly0041s0060

RTR Holliday junction dissolution complex (4):
mapoly0016s0182, mapoly0070s0053, mapoly0113s0011, mapoly0147s0014

FANCM-MHF DNA remodeling complex (3):
mapoly0001s0472 mapoly0109s0028 mapoly0166s0013

FIGL1-FLIP regulator complex (3):
mapoly0035s0108, mapoly0061s0085, mapoly0103s0050

MapMan bin: Cell division > meiotic recombination > meiotic crossover
Identifier: 13.3.5
Parent bin: Cell division > meiotic recombination
Child terms with annotated genes: Cell division > meiotic recombination > meiotic crossover > class I interference-sensitive crossover pathway (15); Cell division > meiotic recombination > meiotic crossover > class II interference-insensitive crossover pathway (5); Cell division > meiotic recombination > meiotic crossover > RTR Holliday junction dissolution complex (4); Cell division > meiotic recombination > meiotic crossover > FANCM-MHF DNA remodeling complex (3); Cell division > meiotic recombination > meiotic crossover > FIGL1-FLIP meiotic crossover regulator complex (3)
